Emc9
Organism: Rattus norvegicus (translated from human by orthology)
Identifier: Q5U1W7
Protein name: ER membrane protein complex subunit 9

Regulation collected from pathway and interaction resources:
Myc (Myc proto-oncogene protein) regulates transcription of Emc9 [ENCODE-proximal, HTRIdb; PMID 18414489]
Binding partners, no direction known: Emc2 [HINT, HPRD, HuRI, IntAct; PMID 22119785, 32439656, 32459176, 33961781, 35271311, 16189514, 25416956, 32296183]